Organism: Zea mays
Source: MapMan bin assignment (PLAZA 5.0)

Genes assigned to this bin (1):
- LOC103628064 (methionine gamma-lyase)

MapMan bin: Amino acid metabolism > biosynthesis > aspartate family > aspartate-derived amino acids > isoleucine > methionine gamma-lyase
Identifier: 4.1.2.2.8.2
Parent bin: Amino acid metabolism > biosynthesis > aspartate family > aspartate-derived amino acids > isoleucine
